Organism: Brassica rapa
Source: MapMan bin assignment (PLAZA 5.0)

Genes assigned to this bin (11):
BraA01t01901Z, BraA01t03452Z, BraA02t05995Z, BraA03t10670Z, BraA03t14742Z, BraA03t14862Z, BraA08t33975Z, BraA09t36341Z, BraA09t36342Z, BraA10t43441Z, BraA10t43443Z

MapMan bin: Phytohormone action > signalling peptides > CRP (cysteine-rich-peptide) category > RALF/RALFL-peptide activity > receptor CrRLK1L chaperone (LLG)
Identifier: 11.10.2.4.3
Parent bin: Phytohormone action > signalling peptides > CRP (cysteine-rich-peptide) category > RALF/RALFL-peptide activity
